Organism: Lautropia dentalis. Proteins placed by automatic annotation (unreviewed entries).

Sub-pathway: phosphatidylethanolamine from CDP-diacylglycerol
Step 2 of 2: phosphatidylserine decarboxylase (EC 4.1.1.65). Genes: psd (EHV23_10660, A0A426FMB1)
  a 1,2-diacyl-sn-glycero-3-phospho-L-serine + H(+) = a 1,2-diacyl-sn-glycero-3-phosphoethanolamine + CO2 [RHEA:20828]

Pathway: phosphatidylethanolamine biosynthesis (phospholipid metabolism) in Lautropia dentalis.
